Nicotinate and nicotinamide metabolism in Microbacterium laevaniformans
Subsystem of 36807.3 (emmamglass/ProbioticsAndWomensHealth), a genome-scale metabolic model of Microbacterium laevaniformans. It holds 19 reactions and 21 genes.
The model file names no subsystems; reactions are grouped by the subsystem or pathway that their identifiers have in BiGG, VMH, KEGG or MetaCyc, so a group may be only a fragment of its pathway.
Identifiers like mhos:CXR34_02010 are KEGG genes, often of other species, which seem to stand in for this genome's matching genes.

reaction | equation | compartment | EC | gene rule | PMID
Nad(P)(+) Transhydrogenase (B-Specific) | NAD + NADPH ⇌ NADH + NADP | cytosol | 1.6.1.1, 1.6.1.2, 1.6.1.3 | mhos:CXR34_02010 or mhos:CXR34_02015 | -
Rxnbwi-19.X | ATP + NAD ⇌ NADP + ADP + H+ | cytosol | 2.7.1.23 | mhos:CXR34_12220 or ams:AMIS_66040 | -
L-aspartate:NADP+ oxidoreductase (deaminating) | NADP + L-Aspartate ⇌ NADPH + H+ + Iminoaspartate | cytosol | 1.4.1.21 | ldn:H9L06_04415 | -
Quinolinate Synthase | Glycerone-phosphate + Iminoaspartate → Quinolinate + 2 H2O + Phosphate + H+ | cytosol | 2.5.1.72 | mhos:CXR34_07330 or saga:M5M_19155 | -
L-aspartate:NAD+ oxidoreductase (deaminating) | NAD + L-Aspartate ⇌ NADH + H+ + Iminoaspartate | cytosol | 1.4.1.21 | ldn:H9L06_04415 | -
L-Aspartate Oxidase | O2 + L-Aspartate → H2O2 + Iminoaspartate | cytosol | 1.4.3.16 | mhos:CXR34_07325 | -
N-Formylmaleamic Acid Amidohydrolase | N-Formyl maleamic acid + H2O ⇌ Maleamate + Formate + H+ | cytosol | 3.5.1.106 | xyl:ET495_14660 | -
NAD diphosphatase | H2O + NAD → AMP + 2 H+ + Nicotinamide ribonucleotide | cytosol | 3.6.1.22, 3.6.1.9 | mhos:CXR34_07555 | -
Nicotinamide ribonucleotide phosphohydrolase | Nicotinamide ribonucleotide + H2O ⇌ N-Ribosylnicotinamide + Phosphate | cytosol | 3.1.3.5 | bana:BARAN1_0251 or mhos:CXR34_10100 or ngg:RG540_CH30720 | -
N-Ribosylnicotinamide:orthophosphate ribosyltransferase | Phosphate + N-Ribosylnicotinamide ⇌ H+ + Nicotinamide + Ribose 1-phosphate | cytosol | 2.4.2.1 | mhos:CXR34_13950 | -
Nicotinamidase | Nicotinamide + H2O ⇌ Niacin + NH3 | cytosol | 3.5.1.19, 3.5.1.4 | mhos:CXR34_05415 | -
Nicotinate D-ribonucleoside:orthophosphate ribosyltransferase | Nicotinate D-ribonucleoside + Phosphate ⇌ H+ + Niacin + Ribose 1-phosphate | cytosol | 2.4.2.1 | mhos:CXR34_13950 | -
Nicotinate Phosphoribosyltransferase | PPi + Nicotinate ribonucleotide ⇌ PRPP + Niacin | cytosol | 2.4.2.11 | mhos:CXR34_07700 | -
Atp:Nicotinamide-Nucleotide Adenylyltransferase, Nucleus | ATP + Nicotinamide ribonucleotide ⇌ NAD + PPi | cytosol | 2.7.7.1, 2.7.7.18 | mul:MUL_3692 or maur:BOH66_09315 | -
Nicotinamide-D-ribonucleotide amidohydrolase | H2O + Nicotinamide ribonucleotide ⇌ NH3 + Nicotinate ribonucleotide | cytosol | 3.5.1.42 | mhos:CXR34_12540 | -
Nicotinate D-ribonucleotide phosphohydrolase | Nicotinate ribonucleotide + H2O → Nicotinate D-ribonucleoside + Phosphate | cytosol | 3.1.3.5 | bana:BARAN1_0251 or mhos:CXR34_10100 or ngg:RG540_CH30720 | -
Atp:Nicotinamide-Nucleotide Adenylyltransferase, Nucleus | ATP + Nicotinate ribonucleotide → PPi + Deamido-NAD | cytosol | 2.7.7.1, 2.7.7.18 | mul:MUL_3692 or maur:BOH66_09315 | -
Nad(+) Synthase (Glutamine-Hydrolysing) | Deamido-NAD + H2O + ATP + L-Glutamine → NAD + PPi + AMP + L-Glutamate + 2 H+ | cytosol | 6.3.5.1 | msr:AU15_18105 or mhos:CXR34_03710 | -
Deamino-NAD+ nucleotidohydrolase | H2O + Deamido-NAD ⇌ AMP + 2 H+ + Nicotinate ribonucleotide | cytosol | 3.6.1.22, 3.6.1.9 | mhos:CXR34_07555 | -

Genes: mhos:CXR34_07330, saga:M5M_19155, mhos:CXR34_05415, mhos:CXR34_02010, mhos:CXR34_02015, bana:BARAN1_0251, mhos:CXR34_10100, ngg:RG540_CH30720, msr:AU15_18105, mhos:CXR34_03710, mhos:CXR34_12220, ams:AMIS_66040, ldn:H9L06_04415, mul:MUL_3692, maur:BOH66_09315, mhos:CXR34_13950, mhos:CXR34_07700, mhos:CXR34_07325, xyl:ET495_14660, mhos:CXR34_07555, mhos:CXR34_12540